Dimethylallyl diphosphate biosynthesis in Kaistella jeonii

Class: Isoprenoid biosynthesis. Proteins placed by automatic annotation (unreviewed entries).

Other members. Genes: OA86_09135 (A0A0C1FLJ8)
